Predicted complex OR4N2-SMO
Organism: Homo sapiens
Complex Portal accession: CPX-24532

Components:
- OR4N2 (Olfactory receptor 4N2, UniProt Q8NGD1)
- SMO (Protein smoothened, UniProt Q99835)

hu.MAP: huMAP3_02747.1
Evidence: machine learning method evidence used in automatic assertion (ECO:0008004)